Glycerophospholipid metabolism in Eggerthella lenta AN51LG (part 2 of 2)
Subsystem of AGORA2 Eggerthella lenta AN51LG, a genome-scale metabolic model of Eggerthella lenta AN51LG, version 2.01. It holds 149 reactions and 50 genes.

76. isohexadecanoyl-1-acylglycerol-3-phosphate O-acyltransferase, EC 2.3.1.51
   1-isohexadecanoyl-sn-glycerol 3-phosphate (14-methyl-pentadecanoyl, iso-C16) + fa6coa,Iso-C16:0 CoA Isohexadecanoyl-CoA => CoA + H+ + 1,2-diisohexadecanoyl-sn-glycerol 3-phosphate (14-methyl-pentadecanoyl, iso-C16)  (cytosol)
   Genes: Eggerthella_lenta_AN51LG.CDS.235 or Eggerthella_lenta_AN51LG.CDS.235_CDS

77. isohexadecanoyl-phosphatidate cytidylyltransferase, EC 2.7.7.41
   CTP + H+ + 1,2-diisohexadecanoyl-sn-glycerol 3-phosphate (14-methyl-pentadecanoyl, iso-C16) => CDP-1,2-diisohexadecanoylglycerol (14-methyl-pentadecanoyl, iso-C16) + Diphosphate  (cytosol)
   Genes: Eggerthella_lenta_AN51LG.CDS.1465 or Eggerthella_lenta_AN51LG.CDS.1465_CDS

78. isohexadecanoyl-CDPdiacylglycerolsn-glycerol-3-phosphate 3-phosphatidyltransferase, EC 2.7.8.5
   CDP-1,2-diisohexadecanoylglycerol (14-methyl-pentadecanoyl, iso-C16) + Glycerol 3-phosphate => CMP + H+ + Phosphatidylglycerophosphate (14-methylpentadecanoyl, iso-C16)  (cytosol)
   Genes: Eggerthella_lenta_AN51LG.CDS.15_CDS or Eggerthella_lenta_AN51LG.CDS.15 or Eggerthella_lenta_AN51LG.CDS.1030 or Eggerthella_lenta_AN51LG.CDS.1030_CDS

79. isoheptadecanoyl-glycerol-3-phosphate O-acyltransferase, EC 2.3.1.15
   Glycerol 3-phosphate + fa11coa, Iso-C17:0 CoA Isoheptadecanoyl-CoA => 1-isoheptadecanoyl-sn-glycerol 3-phosphate (15-methyl-hexadecanoyl, iso-C17) + CoA  (cytosol)
   Genes: (Eggerthella_lenta_AN51LG.CDS.231_CDS or Eggerthella_lenta_AN51LG.CDS.231) and (Eggerthella_lenta_AN51LG.CDS.200 or Eggerthella_lenta_AN51LG.CDS.200_CDS)

80. isoheptadecanoyl-1-acylglycerol-3-phosphate O-acyltransferase, EC 2.3.1.51
   1-isoheptadecanoyl-sn-glycerol 3-phosphate (15-methyl-hexadecanoyl, iso-C17) + fa11coa, Iso-C17:0 CoA Isoheptadecanoyl-CoA => CoA + 1,2-diisoheptadecanoyl-sn-glycerol 3-phosphate (15-methyl-hexadecanoyl, iso-C17)  (cytosol)
   Genes: Eggerthella_lenta_AN51LG.CDS.235_CDS or Eggerthella_lenta_AN51LG.CDS.235

81. isoheptadecanoyl-phosphatidate cytidylyltransferase, EC 2.7.7.41
   CTP + H+ + 1,2-diisoheptadecanoyl-sn-glycerol 3-phosphate (15-methyl-hexadecanoyl, iso-C17) => CDP-1,2-diisoheptadecanoylglycerol (15-methyl-hexadecanoyl, iso-C17) + Diphosphate  (cytosol)
   Genes: Eggerthella_lenta_AN51LG.CDS.1465_CDS or Eggerthella_lenta_AN51LG.CDS.1465

82. isoheptadecanoyl-CDPdiacylglycerolsn-glycerol-3-phosphate 3-phosphatidyltransferase, EC 2.7.8.5
   CDP-1,2-diisoheptadecanoylglycerol (15-methyl-hexadecanoyl, iso-C17) + Glycerol 3-phosphate => CMP + H+ + Phosphatidylglycerophosphate (15-methyl-hexadecanoyl, iso-C17)  (cytosol)
   Genes: Eggerthella_lenta_AN51LG.CDS.15_CDS or Eggerthella_lenta_AN51LG.CDS.1030_CDS or Eggerthella_lenta_AN51LG.CDS.1030 or Eggerthella_lenta_AN51LG.CDS.15

83. isoheptadecanoyl-Phosphatidylglycerophosphate phosphohydrolase, EC 3.1.3.27
   H2O + Phosphatidylglycerophosphate (15-methyl-hexadecanoyl, iso-C17) => Phosphatidylglycerol (15-methyl-hexadecanoyl, iso-C17) + phosphate  (cytosol)

84. isoheptadecanoyl-CDPdiacylglycerol-serine O-phosphatidyltransferase, EC 2.7.8.8
   CDP-1,2-diisoheptadecanoylglycerol (15-methyl-hexadecanoyl, iso-C17) + L-serine => CMP + H+ + Phosphatidylserine (15-methyl-hexadecanoyl, iso-C17)  (cytosol)

85. isoheptadecanoyl-phosphatidylserine decarboxylase, EC 4.1.1.65
   H+ + Phosphatidylserine (15-methyl-hexadecanoyl, iso-C17) => CO2 + Phosphatidylethanolamine (15-methyl-hexadecanoyl, iso-C17)  (cytosol)

86. glycerol-3-phosphate cytidylyltransferase, EC 2.7.7.39
   CTP + Glycerol 3-phosphate + H+ => CDPglycerol + Diphosphate  (cytosol)

87. Glycerol-3-Phosphate Dehydrogenase (NAD), EC 1.1.1.94
   Glycerol 3-phosphate + NAD+ <=> Dihydroxyacetone phosphate + H+ + NADH  (cytosol)
   Genes: (Eggerthella_lenta_AN51LG.CDS.230_CDS or Eggerthella_lenta_AN51LG.CDS.230) or (Eggerthella_lenta_AN51LG.CDS.230_CDS or Eggerthella_lenta_AN51LG.CDS.230)

88. Acyl-CoA:glycerone-phosphate O-acyltransferase
   Acyl coenzyme A + Dihydroxyacetone phosphate <=> 1-acylglycerone 3-phosphate(2-) + CoA + H+  (cytosol)
   Genes: Eggerthella_lenta_AN51LG.CDS.2097 or Eggerthella_lenta_AN51LG.CDS.2097_CDS

89. glycerol-3-phosphate dehydrogenase (NADP), EC 1.1.1.94
   Glycerol 3-phosphate + NADP+ => Dihydroxyacetone phosphate + H+ + NADPH  (cytosol)
   Genes: (Eggerthella_lenta_AN51LG.CDS.230_CDS or Eggerthella_lenta_AN51LG.CDS.230) or (Eggerthella_lenta_AN51LG.CDS.230_CDS or Eggerthella_lenta_AN51LG.CDS.230)

90. Phosphatidylserine syntase (n-C18:0), EC 2.7.8.8
   CDP-1,2-dioctadecanoylglycerol + L-serine => CMP + H+ + phosphatidylserine (dioctadecanoyl, n-C18:0)  (cytosol)

91. Phosphatidylserine decarboxylase (n-C18:0), EC 4.1.1.65
   H+ + phosphatidylserine (dioctadecanoyl, n-C18:0) => CO2 + phosphatidylethanolamine (dioctadecanoyl, n-C18:0)  (cytosol)

92. diacylglycerol kinase (n-C12:0), EC 2.7.1.107
   1,2-Diacyl-sn-glycerol (didodecanoyl, n-C12:0) + ATP => ADP + H+ + 1,2-didodecanoyl-sn-glycerol 3-phosphate  (cytosol)
   Genes: Eggerthella_lenta_AN51LG.CDS.1013_CDS or Eggerthella_lenta_AN51LG.CDS.1013

93. diacylglycerol kinase (n-C14:0), EC 2.7.1.107
   1,2-Diacyl-sn-glycerol (ditetradecanoyl, n-C14:0) + ATP => ADP + H+ + 1,2-ditetradecanoyl-sn-glycerol 3-phosphate  (cytosol)
   Genes: Eggerthella_lenta_AN51LG.CDS.1013 or Eggerthella_lenta_AN51LG.CDS.1013_CDS

94. diacylglycerol kinase (n-C14:1), EC 2.7.1.107
   1,2-Diacyl-sn-glycerol (ditetradec-7-enoyl, n-C14:1) + ATP => ADP + H+ + 1,2-ditetradec-7-enoyl-sn-glycerol 3-phosphate  (cytosol)
   Genes: Eggerthella_lenta_AN51LG.CDS.1013 or Eggerthella_lenta_AN51LG.CDS.1013_CDS

95. diacylglycerol kinase (n-C16:0), EC 2.7.1.107
   1,2-Diacyl-sn-glycerol (dihexadecanoyl, n-C16:0) + ATP => ADP + H+ + 1,2-dihexadecanoyl-sn-glycerol 3-phosphate  (cytosol)
   Genes: Eggerthella_lenta_AN51LG.CDS.1013_CDS or Eggerthella_lenta_AN51LG.CDS.1013

96. diacylglycerol kinase (n-C16:1), EC 2.7.1.107
   1,2-Diacyl-sn-glycerol (dihexadec-9-enoyl, n-C16:1) + ATP => ADP + H+ + 1,2-dihexadec-9-enoyl-sn-glycerol 3-phosphate  (cytosol)
   Genes: Eggerthella_lenta_AN51LG.CDS.1013_CDS or Eggerthella_lenta_AN51LG.CDS.1013

97. diacylglycerol kinase (n-C18:0), EC 2.7.1.107
   1,2-Diacyl-sn-glycerol (dioctadecanoyl, n-C18:0) + ATP => ADP + H+ + 1,2-dioctadecanoyl-sn-glycerol 3-phosphate  (cytosol)
   Genes: Eggerthella_lenta_AN51LG.CDS.1013 or Eggerthella_lenta_AN51LG.CDS.1013_CDS

98. diacylglycerol kinase (n-C18:1), EC 2.7.1.107
   1,2-Diacyl-sn-glycerol (dioctadec-11-enoyl, n-C18:1) + ATP => ADP + H+ + 1,2-dioctadec-11-enoyl-sn-glycerol 3-phosphate  (cytosol)
   Genes: Eggerthella_lenta_AN51LG.CDS.1013 or Eggerthella_lenta_AN51LG.CDS.1013_CDS

99. dihydroxyacetone kinase, EC 2.7.1.29
   ATP + glycerone => ADP + Dihydroxyacetone phosphate + H+  (cytosol)
   Genes: (Eggerthella_lenta_AN51LG.CDS.362_CDS or Eggerthella_lenta_AN51LG.CDS.362) or (Eggerthella_lenta_AN51LG.CDS.361_CDS or Eggerthella_lenta_AN51LG.CDS.361) or (Eggerthella_lenta_AN51LG.CDS.1096 or Eggerthella_lenta_AN51LG.CDS.1096_CDS or Eggerthella_lenta_AN51LG.CDS.1136 or Eggerthella_lenta_AN51LG.CDS.1136_CDS)

100. Ethanolamine-Phosphate Cytidylyltransferase, EC 2.7.7.14
   (2-Aminoethyl)phosphonate + CTP + H+ => CMP-2-aminoethylphosphonate + Diphosphate  (cytosol)
   Genes: Eggerthella_lenta_AN51LG.CDS.1121 or Eggerthella_lenta_AN51LG.CDS.1121_CDS

101. Glycerophosphodiester Phosphodiesterase (Glycerophosphocholine), EC 3.1.4.2, 3.1.4.46
   sn-Glycero-3-phosphocholine + H2O => Choline + Glycerol 3-phosphate + H+  (cytosol)
   Genes: Eggerthella_lenta_AN51LG.CDS.3138 or Eggerthella_lenta_AN51LG.CDS.3138_CDS

102. Choline dehydrogenase (NADP)
   Choline + NADP+ <=> betaine aldehyde + H+ + NADPH  (cytosol)
   Genes: Eggerthella_lenta_AN51LG.CDS.1474 or Eggerthella_lenta_AN51LG.CDS.1474_CDS

103. anteisoheptadecanoyl-Diacylglycerol kinase, EC 2.7.1.107
   1,2-Dianteisoheptadecanoyl-sn-glycerol + ATP => ADP + H+ + 1,2-dianteisoheptadecanoyl-sn-glycerol 3-phosphate (14-methyl-hexadecanoyl, anteiso-C17)  (cytosol)
   Genes: Eggerthella_lenta_AN51LG.CDS.1013 or Eggerthella_lenta_AN51LG.CDS.1013_CDS

104. anteisopentadecanoyl-Diacylglycerol kinase, EC 2.7.1.107
   1,2-Dianteisopentadecanoyl-sn-glycerol + ATP => ADP + H+ + 1,2-dianteisopentadecanoyl-sn-glycerol 3-phosphate (12-methyl-tetradecanoyl, anteiso-C15)  (cytosol)
   Genes: Eggerthella_lenta_AN51LG.CDS.1013 or Eggerthella_lenta_AN51LG.CDS.1013_CDS

105. isoheptadecanoyl-Diacylglycerol kinase, EC 2.7.1.107
   1,2-Diisoheptadecanoyl-sn-glycerol + ATP => ADP + H+ + 1,2-diisoheptadecanoyl-sn-glycerol 3-phosphate (15-methyl-hexadecanoyl, iso-C17)  (cytosol)
   Genes: Eggerthella_lenta_AN51LG.CDS.1013_CDS or Eggerthella_lenta_AN51LG.CDS.1013

106. isohexadecanoyl-Diacylglycerol kinase, EC 2.7.1.107
   1,2-Diisohexadecanoyl-sn-glycerol + ATP => ADP + H+ + 1,2-diisohexadecanoyl-sn-glycerol 3-phosphate (14-methyl-pentadecanoyl, iso-C16)  (cytosol)
   Genes: Eggerthella_lenta_AN51LG.CDS.1013 or Eggerthella_lenta_AN51LG.CDS.1013_CDS

107. isopentadecanoyl-Diacylglycerol kinase, EC 2.7.1.107
   1,2-Diisopentadecanoyl-sn-glycerol + ATP => ADP + H+ + 1,2-diisopentadecanoyl-sn-glycerol 3-phosphate (13-methyl-tetradecanoyl, iso-C15)  (cytosol)
   Genes: Eggerthella_lenta_AN51LG.CDS.1013_CDS or Eggerthella_lenta_AN51LG.CDS.1013

108. isotetradecanoyl-Diacylglycerol kinase, EC 2.7.1.107
   1,2-Diisotetradecanoyl-sn-glycerol + ATP => ADP + H+ + 1,2-diisotetradecanoyl-sn-glycerol 3-phosphate (12-methyl-tridecanoyl, iso-C14)  (cytosol)
   Genes: Eggerthella_lenta_AN51LG.CDS.1013_CDS or Eggerthella_lenta_AN51LG.CDS.1013

109. Lysolecithin 2,3-acylmutase
   2-Acyl-Sn-Glycero-3-Phosphocholine <=> lysophosphatidylcholine  (cytosol)
   Genes: Eggerthella_lenta_AN51LG.CDS.1835 or Eggerthella_lenta_AN51LG.CDS.1835_CDS or Eggerthella_lenta_AN51LG.CDS.728 or Eggerthella_lenta_AN51LG.CDS.728_CDS

110. Lysophospholipase L1 (2-acylglycerophosphoethanolamine, n-C12:0), EC 3.1.1.5
   1-Acyl-sn-glycero-3-phosphoethanolamine (n-C12:0) + H2O => laurate + sn-Glycero-3-phosphoethanolamine + H+  (cytosol)
   Genes: Eggerthella_lenta_AN51LG.CDS.1668 or Eggerthella_lenta_AN51LG.CDS.3173 or Eggerthella_lenta_AN51LG.CDS.3173_CDS or Eggerthella_lenta_AN51LG.CDS.1668_CDS

111. Glycerophosphodiester phosphodiesterase (Glycerophosphoethanolamine), EC 3.1.4.46
   sn-Glycero-3-phosphoethanolamine + H2O => Ethanolamine + Glycerol 3-phosphate + H+  (cytosol)
   Genes: Eggerthella_lenta_AN51LG.CDS.3138 or Eggerthella_lenta_AN51LG.CDS.3138_CDS

112. Lysophospholipase L1 (2-acylglycerophosphoethanolamine, n-C14:0), EC 3.1.1.5
   1-Acyl-sn-glycero-3-phosphoethanolamine (n-C14:0) + H2O => sn-Glycero-3-phosphoethanolamine + H+ + tetradecanoate (n-C14:0)  (cytosol)
   Genes: Eggerthella_lenta_AN51LG.CDS.3173 or Eggerthella_lenta_AN51LG.CDS.1668 or Eggerthella_lenta_AN51LG.CDS.3173_CDS or Eggerthella_lenta_AN51LG.CDS.1668_CDS

113. Lysophospholipase L1 (2-acylglycerophosphoethanolamine, n-C14:1), EC 3.1.1.5
   1-Acyl-sn-glycero-3-phosphoethanolamine (n-C14:1) + H2O => sn-Glycero-3-phosphoethanolamine + H+ + tetradecenoate (n-C14:1)  (cytosol)
   Genes: Eggerthella_lenta_AN51LG.CDS.3173_CDS or Eggerthella_lenta_AN51LG.CDS.3173 or Eggerthella_lenta_AN51LG.CDS.1668 or Eggerthella_lenta_AN51LG.CDS.1668_CDS

114. Lysophospholipase L1 (2-acylglycerophosphoethanolamine, n-C16:0), EC 3.1.1.5
   1-Acyl-sn-glycero-3-phosphoethanolamine (n-C16:0) + H2O => sn-Glycero-3-phosphoethanolamine + H+ + Hexadecanoate (n-C16:0)  (cytosol)
   Genes: Eggerthella_lenta_AN51LG.CDS.1668 or Eggerthella_lenta_AN51LG.CDS.3173 or Eggerthella_lenta_AN51LG.CDS.3173_CDS or Eggerthella_lenta_AN51LG.CDS.1668_CDS

115. Lysophospholipase L1 (2-acylglycerophosphoethanolamine, n-C16:1), EC 3.1.1.5
   1-Acyl-sn-glycero-3-phosphoethanolamine (n-C16:1) + H2O => sn-Glycero-3-phosphoethanolamine + H+ + Hexadecenoate (n-C16:1)  (cytosol)
   Genes: Eggerthella_lenta_AN51LG.CDS.3173 or Eggerthella_lenta_AN51LG.CDS.1668 or Eggerthella_lenta_AN51LG.CDS.3173_CDS or Eggerthella_lenta_AN51LG.CDS.1668_CDS

116. Lysophospholipase L1 (2-acylglycerophosphoethanolamine, n-C18:0), EC 3.1.1.5
   1-Acyl-sn-glycero-3-phosphoethanolamine (n-C18:0) + H2O => sn-Glycero-3-phosphoethanolamine + H+ + octadecanoate (n-C18:0)  (cytosol)
   Genes: Eggerthella_lenta_AN51LG.CDS.3173 or Eggerthella_lenta_AN51LG.CDS.1668 or Eggerthella_lenta_AN51LG.CDS.3173_CDS or Eggerthella_lenta_AN51LG.CDS.1668_CDS

117. Lysophospholipase L1 (2-acylglycerophosphoethanolamine, n-C18:1), EC 3.1.1.5
   1-Acyl-sn-glycero-3-phosphoethanolamine (n-C18:1) + H2O => sn-Glycero-3-phosphoethanolamine + H+ + octadecenoate (n-C18:1)  (cytosol)
   Genes: Eggerthella_lenta_AN51LG.CDS.1668 or Eggerthella_lenta_AN51LG.CDS.3173 or Eggerthella_lenta_AN51LG.CDS.3173_CDS or Eggerthella_lenta_AN51LG.CDS.1668_CDS

118. Lysophospholipase L1 (2-acylglycerophosphoglycerol, n-C12:0), EC 3.1.1.5
   1-Acyl-sn-glycero-3-phosphoglycerol (n-C12:0) + H2O => laurate + Glycerophosphoglycerol + H+  (cytosol)
   Genes: Eggerthella_lenta_AN51LG.CDS.1668 or Eggerthella_lenta_AN51LG.CDS.3173 or Eggerthella_lenta_AN51LG.CDS.3173_CDS or Eggerthella_lenta_AN51LG.CDS.1668_CDS

119. Glycerophosphodiester phosphodiesterase (Glycerophosphoglycerol), EC 3.1.4.46
   Glycerophosphoglycerol + H2O => Glycerol 3-phosphate + Glycerol + H+  (cytosol)
   Genes: Eggerthella_lenta_AN51LG.CDS.3138_CDS or Eggerthella_lenta_AN51LG.CDS.3138

120. Lysophospholipase L1 (2-acylglycerophosphoglycerol, n-C14:0), EC 3.1.1.5
   1-Acyl-sn-glycero-3-phosphoglycerol (n-C14:0) + H2O => Glycerophosphoglycerol + H+ + tetradecanoate (n-C14:0)  (cytosol)
   Genes: Eggerthella_lenta_AN51LG.CDS.3173_CDS or Eggerthella_lenta_AN51LG.CDS.3173 or Eggerthella_lenta_AN51LG.CDS.1668 or Eggerthella_lenta_AN51LG.CDS.1668_CDS

121. Lysophospholipase L1 (2-acylglycerophosphoglycerol, n-C14:1), EC 3.1.1.5
   1-Acyl-sn-glycero-3-phosphoglycerol (n-C14:1) + H2O => Glycerophosphoglycerol + H+ + tetradecenoate (n-C14:1)  (cytosol)
   Genes: Eggerthella_lenta_AN51LG.CDS.1668_CDS or Eggerthella_lenta_AN51LG.CDS.3173_CDS or Eggerthella_lenta_AN51LG.CDS.1668 or Eggerthella_lenta_AN51LG.CDS.3173

122. Lysophospholipase L1 (2-acylglycerophosphoglycerol, n-C16:0), EC 3.1.1.5
   1-Acyl-sn-glycero-3-phosphoglycerol (n-C16:0) + H2O => Glycerophosphoglycerol + H+ + Hexadecanoate (n-C16:0)  (cytosol)
   Genes: Eggerthella_lenta_AN51LG.CDS.3173 or Eggerthella_lenta_AN51LG.CDS.1668 or Eggerthella_lenta_AN51LG.CDS.3173_CDS or Eggerthella_lenta_AN51LG.CDS.1668_CDS

123. Lysophospholipase L1 (2-acylglycerophosphoglycerol, n-C16:1), EC 3.1.1.5
   1-Acyl-sn-glycero-3-phosphoglycerol (n-C16:1) + H2O => Glycerophosphoglycerol + H+ + Hexadecenoate (n-C16:1)  (cytosol)
   Genes: Eggerthella_lenta_AN51LG.CDS.3173_CDS or Eggerthella_lenta_AN51LG.CDS.3173 or Eggerthella_lenta_AN51LG.CDS.1668 or Eggerthella_lenta_AN51LG.CDS.1668_CDS

124. Lysophospholipase L1 (2-acylglycerophosphoglycerol, n-C18:0), EC 3.1.1.5
   1-Acyl-sn-glycero-3-phosphoglycerol (n-C18:0) + H2O => Glycerophosphoglycerol + H+ + octadecanoate (n-C18:0)  (cytosol)
   Genes: Eggerthella_lenta_AN51LG.CDS.1668_CDS or Eggerthella_lenta_AN51LG.CDS.3173_CDS or Eggerthella_lenta_AN51LG.CDS.3173 or Eggerthella_lenta_AN51LG.CDS.1668

125. Lysophospholipase L1 (2-acylglycerophosphoglycerol, n-C18:1), EC 3.1.1.5
   1-Acyl-sn-glycero-3-phosphoglycerol (n-C18:1) + H2O => Glycerophosphoglycerol + H+ + octadecenoate (n-C18:1)  (cytosol)
   Genes: Eggerthella_lenta_AN51LG.CDS.1668 or Eggerthella_lenta_AN51LG.CDS.3173 or Eggerthella_lenta_AN51LG.CDS.3173_CDS or Eggerthella_lenta_AN51LG.CDS.1668_CDS

126. Lysophospholipase L2 (2-acylglycerophosphotidate, n-C12:0), EC 3.1.1.5
   2-dodecanoyl-sn-glycerol 3-phosphate + H2O => laurate + Glycerol 3-phosphate + 2 H+  (cytosol)
   Genes: Eggerthella_lenta_AN51LG.CDS.3173 or Eggerthella_lenta_AN51LG.CDS.1668 or Eggerthella_lenta_AN51LG.CDS.3173_CDS or Eggerthella_lenta_AN51LG.CDS.1668_CDS

127. Lysophospholipase L2 (2-acylglycerophosphotidate, n-C14:0), EC 3.1.1.5
   2-tetradecanoyl-sn-glycerol 3-phosphate + H2O => Glycerol 3-phosphate + 2 H+ + tetradecanoate (n-C14:0)  (cytosol)
   Genes: Eggerthella_lenta_AN51LG.CDS.3173 or Eggerthella_lenta_AN51LG.CDS.1668 or Eggerthella_lenta_AN51LG.CDS.3173_CDS or Eggerthella_lenta_AN51LG.CDS.1668_CDS

128. Lysophospholipase L2 (2-acylglycerophosphotidate, n-C14:1), EC 3.1.1.5
   2-tetradec-7-enoyl-sn-glycerol 3-phosphate + H2O => Glycerol 3-phosphate + 2 H+ + tetradecenoate (n-C14:1)  (cytosol)
   Genes: Eggerthella_lenta_AN51LG.CDS.3173_CDS or Eggerthella_lenta_AN51LG.CDS.1668 or Eggerthella_lenta_AN51LG.CDS.3173 or Eggerthella_lenta_AN51LG.CDS.1668_CDS

129. Lysophospholipase L2 (2-acylglycerophosphotidate, n-C16:0), EC 3.1.1.5
   2-hexadecanoyl-sn-glycerol 3-phosphate + H2O => Glycerol 3-phosphate + 2 H+ + Hexadecanoate (n-C16:0)  (cytosol)
   Genes: Eggerthella_lenta_AN51LG.CDS.3173 or Eggerthella_lenta_AN51LG.CDS.1668 or Eggerthella_lenta_AN51LG.CDS.3173_CDS or Eggerthella_lenta_AN51LG.CDS.1668_CDS

130. Lysophospholipase L2 (2-acylglycerophosphotidate, n-C16:1), EC 3.1.1.5
   2-hexadec-9-enoyl-sn-glycerol 3-phosphate + H2O => Glycerol 3-phosphate + 2 H+ + Hexadecenoate (n-C16:1)  (cytosol)
   Genes: Eggerthella_lenta_AN51LG.CDS.1668_CDS or Eggerthella_lenta_AN51LG.CDS.3173_CDS or Eggerthella_lenta_AN51LG.CDS.1668 or Eggerthella_lenta_AN51LG.CDS.3173

131. Lysophospholipase L2 (2-acylglycerophosphotidate, n-C18:0), EC 3.1.1.5
   2-octadecanoyl-sn-glycerol 3-phosphate + H2O => Glycerol 3-phosphate + 2 H+ + octadecanoate (n-C18:0)  (cytosol)
   Genes: Eggerthella_lenta_AN51LG.CDS.3173_CDS or Eggerthella_lenta_AN51LG.CDS.3173 or Eggerthella_lenta_AN51LG.CDS.1668 or Eggerthella_lenta_AN51LG.CDS.1668_CDS

132. Lysophospholipase L2 (2-acylglycerophosphotidate, n-C18:1), EC 3.1.1.5
   2-octadec-11-enoyl-sn-glycerol 3-phosphate + H2O => Glycerol 3-phosphate + 2 H+ + octadecenoate (n-C18:1)  (cytosol)
   Genes: Eggerthella_lenta_AN51LG.CDS.3173 or Eggerthella_lenta_AN51LG.CDS.1668 or Eggerthella_lenta_AN51LG.CDS.3173_CDS or Eggerthella_lenta_AN51LG.CDS.1668_CDS

133. Lysophospholipase L2 (2-acylglycerophosphoethanolamine, n-C12:0), EC 3.1.1.5
   2-Acyl-sn-glycero-3-phosphoethanolamine (n-C12:0) + H2O => laurate + sn-Glycero-3-phosphoethanolamine + H+  (cytosol)
   Genes: Eggerthella_lenta_AN51LG.CDS.3173 or Eggerthella_lenta_AN51LG.CDS.1668 or Eggerthella_lenta_AN51LG.CDS.3173_CDS or Eggerthella_lenta_AN51LG.CDS.1668_CDS

134. Lysophospholipase L2 (2-acylglycerophosphoethanolamine, n-C14:0), EC 3.1.1.5
   2-Acyl-sn-glycero-3-phosphoethanolamine (n-C14:0) + H2O => sn-Glycero-3-phosphoethanolamine + H+ + tetradecanoate (n-C14:0)  (cytosol)
   Genes: Eggerthella_lenta_AN51LG.CDS.1668 or Eggerthella_lenta_AN51LG.CDS.3173 or Eggerthella_lenta_AN51LG.CDS.3173_CDS or Eggerthella_lenta_AN51LG.CDS.1668_CDS

135. Lysophospholipase L2 (2-acylglycerophosphoethanolamine, n-C14:1), EC 3.1.1.5
   2-Acyl-sn-glycero-3-phosphoethanolamine (n-C14:1) + H2O => sn-Glycero-3-phosphoethanolamine + H+ + tetradecenoate (n-C14:1)  (cytosol)
   Genes: Eggerthella_lenta_AN51LG.CDS.3173_CDS or Eggerthella_lenta_AN51LG.CDS.1668 or Eggerthella_lenta_AN51LG.CDS.3173 or Eggerthella_lenta_AN51LG.CDS.1668_CDS

136. Lysophospholipase L2 (2-acylglycerophosphoethanolamine, n-C16:0), EC 3.1.1.5
   2-Acyl-sn-glycero-3-phosphoethanolamine (n-C16:0) + H2O => sn-Glycero-3-phosphoethanolamine + H+ + Hexadecanoate (n-C16:0)  (cytosol)
   Genes: Eggerthella_lenta_AN51LG.CDS.1668_CDS or Eggerthella_lenta_AN51LG.CDS.1668 or Eggerthella_lenta_AN51LG.CDS.3173 or Eggerthella_lenta_AN51LG.CDS.3173_CDS

137. Lysophospholipase L2 (2-acylglycerophosphoethanolamine, n-C16:1), EC 3.1.1.5
   2-Acyl-sn-glycero-3-phosphoethanolamine (n-C16:1) + H2O => sn-Glycero-3-phosphoethanolamine + H+ + Hexadecenoate (n-C16:1)  (cytosol)
   Genes: Eggerthella_lenta_AN51LG.CDS.1668 or Eggerthella_lenta_AN51LG.CDS.3173 or Eggerthella_lenta_AN51LG.CDS.3173_CDS or Eggerthella_lenta_AN51LG.CDS.1668_CDS

138. Lysophospholipase L2 (2-acylglycerophosphoethanolamine, n-C18:0), EC 3.1.1.5
   2-Acyl-sn-glycero-3-phosphoethanolamine (n-C18:0) + H2O => sn-Glycero-3-phosphoethanolamine + H+ + octadecanoate (n-C18:0)  (cytosol)
   Genes: Eggerthella_lenta_AN51LG.CDS.3173 or Eggerthella_lenta_AN51LG.CDS.1668 or Eggerthella_lenta_AN51LG.CDS.3173_CDS or Eggerthella_lenta_AN51LG.CDS.1668_CDS

139. Lysophospholipase L2 (2-acylglycerophosphoethanolamine, n-C18:1), EC 3.1.1.5
   2-Acyl-sn-glycero-3-phosphoethanolamine (n-C18:1) + H2O => sn-Glycero-3-phosphoethanolamine + H+ + octadecenoate (n-C18:1)  (cytosol)
   Genes: Eggerthella_lenta_AN51LG.CDS.3173 or Eggerthella_lenta_AN51LG.CDS.1668 or Eggerthella_lenta_AN51LG.CDS.3173_CDS or Eggerthella_lenta_AN51LG.CDS.1668_CDS

140. Lysophospholipase L2 (2-acylglycerophosphoglycerol, n-C12:0), EC 3.1.1.5
   2-Acyl-sn-glycero-3-phosphoglycerol (n-C12:0) + H2O => laurate + Glycerophosphoglycerol + H+  (cytosol)
   Genes: Eggerthella_lenta_AN51LG.CDS.1668 or Eggerthella_lenta_AN51LG.CDS.3173 or Eggerthella_lenta_AN51LG.CDS.3173_CDS or Eggerthella_lenta_AN51LG.CDS.1668_CDS

141. Lysophospholipase L2 (2-acylglycerophosphoglycerol, n-C14:0), EC 3.1.1.5
   2-Acyl-sn-glycero-3-phosphoglycerol (n-C14:0) + H2O => Glycerophosphoglycerol + H+ + tetradecanoate (n-C14:0)  (cytosol)
   Genes: Eggerthella_lenta_AN51LG.CDS.1668_CDS or Eggerthella_lenta_AN51LG.CDS.3173_CDS or Eggerthella_lenta_AN51LG.CDS.1668 or Eggerthella_lenta_AN51LG.CDS.3173

142. Lysophospholipase L2 (2-acylglycerophosphoglycerol, n-C14:1), EC 3.1.1.5
   2-Acyl-sn-glycero-3-phosphoglycerol (n-C14:1) + H2O => Glycerophosphoglycerol + H+ + tetradecenoate (n-C14:1)  (cytosol)
   Genes: Eggerthella_lenta_AN51LG.CDS.3173_CDS or Eggerthella_lenta_AN51LG.CDS.1668 or Eggerthella_lenta_AN51LG.CDS.3173 or Eggerthella_lenta_AN51LG.CDS.1668_CDS

143. Lysophospholipase L2 (2-acylglycerophosphoglycerol, n-C16:0), EC 3.1.1.5
   2-Acyl-sn-glycero-3-phosphoglycerol (n-C16:0) + H2O => Glycerophosphoglycerol + H+ + Hexadecanoate (n-C16:0)  (cytosol)
   Genes: Eggerthella_lenta_AN51LG.CDS.1668 or Eggerthella_lenta_AN51LG.CDS.3173 or Eggerthella_lenta_AN51LG.CDS.3173_CDS or Eggerthella_lenta_AN51LG.CDS.1668_CDS

144. Lysophospholipase L2 (2-acylglycerophosphoglycerol, n-C16:1), EC 3.1.1.5
   2-Acyl-sn-glycero-3-phosphoglycerol (n-C16:1) + H2O => Glycerophosphoglycerol + H+ + Hexadecenoate (n-C16:1)  (cytosol)
   Genes: Eggerthella_lenta_AN51LG.CDS.3173 or Eggerthella_lenta_AN51LG.CDS.1668 or Eggerthella_lenta_AN51LG.CDS.3173_CDS or Eggerthella_lenta_AN51LG.CDS.1668_CDS

145. Lysophospholipase L2 (2-acylglycerophosphoglycerol, n-C18:0), EC 3.1.1.5
   2-Acyl-sn-glycero-3-phosphoglycerol (n-C18:0) + H2O => Glycerophosphoglycerol + H+ + octadecanoate (n-C18:0)  (cytosol)
   Genes: Eggerthella_lenta_AN51LG.CDS.1668_CDS or Eggerthella_lenta_AN51LG.CDS.3173_CDS or Eggerthella_lenta_AN51LG.CDS.3173 or Eggerthella_lenta_AN51LG.CDS.1668

146. Lysophospholipase L2 (2-acylglycerophosphoglycerol, n-C18:1), EC 3.1.1.5
   2-Acyl-sn-glycero-3-phosphoglycerol (n-C18:1) + H2O => Glycerophosphoglycerol + H+ + octadecenoate (n-C18:1)  (cytosol)
   Genes: Eggerthella_lenta_AN51LG.CDS.1668_CDS or Eggerthella_lenta_AN51LG.CDS.3173_CDS or Eggerthella_lenta_AN51LG.CDS.3173 or Eggerthella_lenta_AN51LG.CDS.1668

147. CTP:N-methylethanolamine-phosphate cytidylyltransferase
   N-methylethanolaminium phosphate(1-) + CTP + H+ <=> CDP-N-methylethanolamine + Diphosphate  (cytosol)
   Genes: Eggerthella_lenta_AN51LG.CDS.1172 or Eggerthella_lenta_AN51LG.CDS.694_CDS or Eggerthella_lenta_AN51LG.CDS.694 or Eggerthella_lenta_AN51LG.CDS.1172_CDS

148. Phosphoethanolamine Cytidyltransferase, EC 2.7.7.14
   CTP + O-phosphonatoethanaminium(1-) + H+ => CDP-ethanolamine(1-) + Diphosphate  (cytosol)
   Genes: Eggerthella_lenta_AN51LG.CDS.1121_CDS or Eggerthella_lenta_AN51LG.CDS.1121

149. Alkyl Acylglycerol Phosphoethanolamine Transferase
   1-alkyl 2-acylglycerol + CDP-ethanolamine(1-) + H+ => 1-alkyl 2-acylglycerol 3-phosphoethanolamine + CMP + H2O  (cytosol)
   Genes: Eggerthella_lenta_AN51LG.CDS.2169_CDS or Eggerthella_lenta_AN51LG.CDS.2169